# RNA degradation - Papilio polytes (common Mormon)
KEGG pathway ppot03018
Organism: Papilio polytes (common Mormon) (Eukaryotes > Animals > Insects > Lepidoptera)
Genes are placed on KEGG's reference pathway by orthology. The organism may not use every step.
Class: Genetic Information Processing > Folding, sorting and degradation

Interactions and regulation (reference wiring, genes placed by orthology):
- Key: -> activation, -| inhibition, => induced expression, =| repressed expression, --- binding, -+- dissociation, ..> indirect effect, -/- lost interaction, ... state change.
- PAN2 --- PAN3
- Pabp --- Tob
- Pabp -> PAN3 (binding/association)
- Pabp -> 106100440 [CNOT7_8]/106111865 [CNOT7_8]

Genes:
- Dcps (106100188): m7GpppX diphosphatase [K12584; EC 3.6.1.59]
- Csl4 (106106119): exosome complex component CSL4 [K07573]
- Rrp4 (106108030): exosome complex component RRP4 [K03679]
- Rrp40 (106108932): exosome complex component RRP40 [K03681]
- 106100431: exosome complex component RRP43-like isoform X1 [K12586]
- Mtr3 (106111946): exosome complex component MTR3 [K12587]
- Rrp42 (106111913): exosome complex component RRP42 [K12589]
- Ski6 (106110569): exosome complex component RRP41 [K11600]
- Rrp46 (106101145): exosome complex component RRP46 [K12590]
- Rrp45 (106100612): exosome complex component RRP45 [K03678]
- Dis3 (106103674): exosome complex exonuclease RRP44 [K12585; EC 3.1.13.-]
- Rrp6 (106109511): exosome component 10 [K12591; EC 3.1.13.-]
- 106101578: nuclear nucleic acid-binding protein C1D-like [K12592]
- Mtr4 (106099312): superkiller viralicidic activity 2-like 2 [K12598; EC 5.6.2.6]
- tst (106101156): helicase SKI2W [K12599; EC 5.6.2.6]
- 106109358: tetratricopeptide repeat protein 37 [K12600]
- 106111561: WD repeat-containing protein 61-like [K12602]
- 106111562: WD repeat-containing protein 61-like [K12602]
- Not1 (106101751): CCR4-NOT transcription complex subunit 1 isoform X1 [K12604]
- Rga (106104289): regulator of gene activity [K12605]
- Not3 (106108881): CCR4-NOT transcription complex subunit 3 [K12580]
- Cnot4 (106111409): hybrid signal transduction histidine kinase L-like [K10643; EC 2.3.2.27]
- 106100440: CCR4-NOT transcription complex subunit 7-like isoform X1 [K12581]
- 106111865: CCR4-NOT transcription complex subunit 7-like isoform X1 [K12581]
- Rcd-1 (106104201): cell differentiation protein RCD1 homolog [K12606]
- Not10 (106108936): CCR4-NOT transcription complex subunit 10 isoform X1 [K12607]
- Rhau (106110856): ATP-dependent RNA helicase DHX36-like [K14442; EC 5.6.2.6]
- Parn (106107113): poly(A)-specific ribonuclease PARN-like isoform X1 [K01148; EC 3.1.13.4]
- 106109118: poly(A)-specific ribonuclease PARN-like domain-containing protein 1 [K01148; EC 3.1.13.4]
- Tob (106109476): protein Tob1 [K14443]
- Pabp (106100581): polyadenylate-binding protein 1 [K13126]
- PAN2 (106107622): PAB-dependent poly(A)-specific ribonuclease subunit PAN2 isoform X1 [K12571; EC 3.1.13.4]
- PAN3 (106104482): PAB-dependent poly(A)-specific ribonuclease subunit PAN3 isoform X1 [K12572]
- DCP1 (106107654): mRNA-decapping enzyme 1A [K12611; EC 3.-.-.-]
- DCP2 (106104764): m7GpppN-mRNA hydrolase [K12613; EC 3.6.1.62]
- me31B (106106612): putative ATP-dependent RNA helicase me31b [K12614; EC 5.6.2.7]
- Ge-1 (106109961): enhancer of mRNA-decapping protein 4 isoform X1 [K12616]
- Patr-1 (106109583): uncharacterized protein LOC106109583 [K12617]
- pcm (106101762): 5'-3' exoribonuclease 1 [K12618; EC 3.1.13.-]
- Rat1 (106101127): 5'-3' exoribonuclease 2 homolog [K12619; EC 3.1.13.-]
- LSm1 (106105685): U6 snRNA-associated Sm-like protein LSm1 [K12620]
- LSm3 (106110906): U6 snRNA-associated Sm-like protein LSm3 [K12622]
- 106107236: U6 snRNA-associated Sm-like protein LSm5 [K12624]
- 106110559: U6 snRNA-associated Sm-like protein LSm6 [K12625]
- LSm7 (106110948): U6 snRNA-associated Sm-like protein LSm7 [K12626]
- 106106276: U6 snRNA-associated Sm-like protein LSm8 [K12627]
- Eno (106108431): enolase [K01689; EC 4.2.1.11]
- 106108999: enolase-like [K01689; EC 4.2.1.11]
- Pfk (106100649): ATP-dependent 6-phosphofructokinase isoform X1 [K00850; EC 2.7.1.11]
- Hsc70-5 (106103919): heat shock 70 kDa protein cognate 5 [K04043]
- 106101043: 63 kDa chaperonin, mitochondrial-like [K04077; EC 5.6.1.7]
- 106105234: 60 kDa heat shock protein, mitochondrial-like [K04077; EC 5.6.1.7]
